Protein lipoylation via endogenous pathway in Sporisorium graminicola

Class: Protein modification. Proteins placed by automatic annotation (unreviewed entries).

Sub-pathway: protein N(6)-(lipoyl)lysine from octanoyl-[acyl-carrier-protein]
Step 2 of 2: lipoyl synthase (EC 2.8.1.8). Genes: EX895_002221 (A0A4U7KWU6)
  [[Fe-S] cluster scaffold protein carrying a second [4Fe-4S](2+) cluster] + N(6)-octanoyl-L-lysyl-[protein] + 2 oxidized [2Fe-2S]-[ferredoxin] + 2 S-adenosyl-L-methionine + 4 H(+) = [[Fe-S] cluster scaffold protein] + N(6)-[(R)-dihydrolipoyl]-L-lysyl-[protein] + 4 Fe(3+) + 2 hydrogen sulfide + 2 5'-deoxyadenosine + 2 L-methionine + 2 reduced [2Fe-2S]-[ferredoxin] [RHEA:16585]

Not placed at a step:
Other members. Genes: EX895_004693 (A0A4U7KQ96)
